Bacterial cellulose biosynthesis in Sphaerotilus mobilis

Class: Glycan metabolism. Proteins placed by automatic annotation (unreviewed entries).

Member: cellulose synthase (UDP-forming) (EC 2.4.1.12). Genes: EV685_2042 (A0A4Q7LJ16), EV685_0108 (A0A4Q7LSL8)
  [(1->4)-beta-D-glucosyl](n) + UDP-alpha-D-glucose = [(1->4)-beta-D-glucosyl](n+1) + UDP + H(+) [RHEA:19929]
Other members. Genes: EV685_2043 (A0A4Q7LJ59), EV685_2044 (A0A4Q7LL36), EV685_0104 (A0A4Q7LTR4), EV685_0106 (A0A4Q7LU37)
